Chorismate biosynthesis in [Bacillus] selenitireducens MLS10

Class: Metabolic intermediate biosynthesis. Proteins placed by automatic annotation (unreviewed entries).

Sub-pathway: chorismate from D-erythrose 4-phosphate and phosphoenolpyruvate
Step 2 of 7: 3-dehydroquinate synthase (EC 4.2.3.4). Genes: aroB (Bsel_2128, D6XV94)
  7-phospho-2-dehydro-3-deoxy-D-arabino-heptonate = 3-dehydroquinate + phosphate [RHEA:21968]
Step 3 of 7: 3-dehydroquinate dehydratase (EC 4.2.1.10). Genes: aroQ (Bsel_0639, D6XYL6)
  3-dehydroquinate = 3-dehydroshikimate + H2O [RHEA:21096]
Step 4 of 7: shikimate dehydrogenase (NADP(+)) (EC 1.1.1.25); quinate/shikimate dehydrogenase [NAD(P)(+)] (EC 1.1.1.282); quinate/shikimate dehydrogenase (NAD(+)) (EC 1.1.1.24). Genes: aroE (Bsel_2383, D6XWD1)
  shikimate + NADP(+) = 3-dehydroshikimate + NADPH + H(+) [RHEA:17737]
  L-quinate + NAD(+) = 3-dehydroquinate + NADH + H(+) [RHEA:22364]
  shikimate + NAD(+) = 3-dehydroshikimate + NADH + H(+) [RHEA:17741]
Step 5 of 7: shikimate kinase (EC 2.7.1.71). Genes: aroK (Bsel_0640, D6XYL7)
  shikimate + ATP = 3-phosphoshikimate + ADP + H(+) [RHEA:13121]
Step 6 of 7: 3-phosphoshikimate 1-carboxyvinyltransferase (EC 2.5.1.19). Genes: aroA (Bsel_2119, D6XUY7)
  3-phosphoshikimate + phosphoenolpyruvate = 5-O-(1-carboxyvinyl)-3-phosphoshikimate + phosphate [RHEA:21256]
Step 7 of 7: chorismate synthase (EC 4.2.3.5). Genes: aroC (Bsel_2129, D6XV95)
  5-O-(1-carboxyvinyl)-3-phosphoshikimate = chorismate + phosphate [RHEA:21020]
